EMBL GEMs Eubacterium ruminantium ATCC 17233: Cell Envelope Biosynthesis
Organism: Eubacterium ruminantium ATCC 17233
115 reactions and 39 genes.
The model file names no subsystems; reactions are grouped by the subsystem or pathway that their identifiers have in BiGG, VMH, KEGG or MetaCyc, so a group may be only a fragment of its pathway.

1. 3-oxoacyl-[acyl-carrier-protein] reductase (n-C4:0) (3OAR40), EC 1.1.1.100
   Acetoacetyl-ACP + H+ + NADPH ⇌ (3R)-3-Hydroxyacyl-[acyl-carrier protein] + NADP+  (cytosol)
   Genes: WP_078785851.1 or WP_078786287.1

2. 3-hydroxyacyl-[acyl-carrier-protein] dehydratase (n-C4:0) (3HAD40), EC 4.2.1.58
   (3R)-3-Hydroxyacyl-[acyl-carrier protein] → But-2-enoyl-[acyl-carrier protein] + H2O  (cytosol)
   Genes: WP_078785849.1

3. Enoyl-[acyl-carrier-protein] reductase (NADH) (n-C4:0) (EAR40x), EC 2.3.1.-
   But-2-enoyl-[acyl-carrier protein] + H+ + NADH → Butyryl-ACP (n-C4:0ACP) + NAD+  (cytosol)
   Genes: WP_078785969.1

4. 3-oxoacyl-[acyl-carrier-protein] synthase (n-C6:0) (3OAS60), EC 2.3.1.86
   Butyryl-ACP (n-C4:0ACP) + H+ + Malonyl-[acyl-carrier protein] → 3-Oxohexanoyl-[acyl-carrier protein] + Acyl carrier protein + CO2  (cytosol)
   Genes: WP_078785850.1 or WP_078785855.1

5. 3-oxoacyl-[acyl-carrier-protein] reductase (n-C6:0) (3OAR60), EC 2.3.1.86
   3-Oxohexanoyl-[acyl-carrier protein] + H+ + NADPH ⇌ (R)-3-Hydroxyhexanoyl-[acyl-carrier protein] + NADP+  (cytosol)
   Genes: WP_078785851.1 or WP_078786287.1

6. 3-hydroxyacyl-[acyl-carrier-protein] dehydratase (n-C6:0) (3HAD60), EC 4.2.1.59
   (R)-3-Hydroxyhexanoyl-[acyl-carrier protein] → H2O + Trans-Hex-2-enoyl-[acyl-carrier protein]  (cytosol)
   Genes: WP_078785849.1

7. Enoyl-[acyl-carrier-protein] reductase (NADH) (n-C6:0) (EAR60x), EC 2.3.1.-
   H+ + NADH + Trans-Hex-2-enoyl-[acyl-carrier protein] → Hexanoyl-ACP (n-C6:0ACP) + NAD+  (cytosol)
   Genes: WP_078785969.1

8. 3-oxoacyl-[acyl-carrier-protein] synthase (n-C8:0) (3OAS80), EC 2.3.1.86
   H+ + Hexanoyl-ACP (n-C6:0ACP) + Malonyl-[acyl-carrier protein] → 3-Oxooctanoyl-[acyl-carrier protein] + Acyl carrier protein + CO2  (cytosol)
   Genes: WP_078785850.1 or WP_078785855.1

9. 3-oxoacyl-[acyl-carrier-protein] reductase (n-C8:0) (3OAR80), EC 2.3.1.86
   3-Oxooctanoyl-[acyl-carrier protein] + H+ + NADPH ⇌ (R)-3-Hydroxyoctanoyl-[acyl-carrier protein] + NADP+  (cytosol)
   Genes: WP_078785851.1 or WP_078786287.1

10. 3-hydroxyacyl-[acyl-carrier-protein] dehydratase (n-C8:0) (3HAD80), EC 4.2.1.59
   (R)-3-Hydroxyoctanoyl-[acyl-carrier protein] → H2O + Trans-Oct-2-enoyl-[acyl-carrier protein]  (cytosol)
   Genes: WP_078785849.1

11. Enoyl-[acyl-carrier-protein] reductase (NADH) (n-C8:0) (EAR80x), EC 2.3.1.-
   H+ + NADH + Trans-Oct-2-enoyl-[acyl-carrier protein] → NAD+ + Octanoyl-ACP (n-C8:0ACP)  (cytosol)
   Genes: WP_078785969.1

12. 3-oxoacyl-[acyl-carrier-protein] synthase (n-C10:0) (3OAS100), EC 2.3.1.86
   H+ + Malonyl-[acyl-carrier protein] + Octanoyl-ACP (n-C8:0ACP) → 3-Oxodecanoyl-[acyl-carrier protein] + Acyl carrier protein + CO2  (cytosol)
   Genes: WP_078785850.1 or WP_078785855.1

13. 3-oxoacyl-[acyl-carrier-protein] reductase (n-C10:0) (3OAR100), EC 2.3.1.86
   3-Oxodecanoyl-[acyl-carrier protein] + H+ + NADPH ⇌ (R)-3-Hydroxydecanoyl-[acyl-carrier protein] + NADP+  (cytosol)
   Genes: WP_078785851.1 or WP_078786287.1

14. 3-hydroxyacyl-[acyl-carrier-protein] dehydratase (n-C10:0) (3HAD100), EC 4.2.1.59
   (R)-3-Hydroxydecanoyl-[acyl-carrier protein] → H2O + Trans-Dec-2-enoyl-[acyl-carrier protein]  (cytosol)
   Genes: WP_078785849.1

15. Enoyl-[acyl-carrier-protein] reductase (NADH) (n-C10:0) (EAR100x), EC 2.3.1.-
   H+ + NADH + Trans-Dec-2-enoyl-[acyl-carrier protein] → Decanoyl-ACP (n-C10:0ACP) + NAD+  (cytosol)
   Genes: WP_078785969.1

16. 3-oxoacyl-[acyl-carrier-protein] synthase (n-C12:0) (3OAS120), EC 2.3.1.86
   Decanoyl-ACP (n-C10:0ACP) + H+ + Malonyl-[acyl-carrier protein] → 3-Oxododecanoyl-[acyl-carrier protein] + Acyl carrier protein + CO2  (cytosol)
   Genes: WP_078785850.1 or WP_078785855.1

17. 3-oxoacyl-[acyl-carrier-protein] reductase (n-C12:0) (3OAR120), EC 2.3.1.86
   3-Oxododecanoyl-[acyl-carrier protein] + H+ + NADPH ⇌ (R)-3-Hydroxydodecanoyl-[acyl-carrier protein] + NADP+  (cytosol)
   Genes: WP_078785851.1 or WP_078786287.1

18. 3-hydroxyacyl-[acyl-carrier-protein] dehydratase (n-C12:0) (3HAD120), EC 4.2.1.59
   (R)-3-Hydroxydodecanoyl-[acyl-carrier protein] → H2O + Trans-Dodec-2-enoyl-[acyl-carrier protein]  (cytosol)
   Genes: WP_078785849.1

19. Enoyl-[acyl-carrier-protein] reductase (NADH) (n-C12:0) (EAR120x), EC 2.3.1.-
   H+ + NADH + Trans-Dodec-2-enoyl-[acyl-carrier protein] → Dodecanoyl-ACP (n-C12:0ACP) + NAD+  (cytosol)
   Genes: WP_078785969.1

20. 3-oxoacyl-[acyl-carrier-protein] synthase (n-C14:0) (3OAS140), EC 2.3.1.86
   Dodecanoyl-ACP (n-C12:0ACP) + H+ + Malonyl-[acyl-carrier protein] → 3-Oxotetradecanoyl-[acyl-carrier protein] + Acyl carrier protein + CO2  (cytosol)
   Genes: WP_078785850.1 or WP_078785855.1

21. 3-oxoacyl-[acyl-carrier-protein] reductase (n-C14:0) (3OAR140), EC 2.3.1.86
   3-Oxotetradecanoyl-[acyl-carrier protein] + H+ + NADPH ⇌ (R)-3-Hydroxytetradecanoyl-[acyl-carrier protein] + NADP+  (cytosol)
   Genes: WP_078785851.1 or WP_078786287.1

22. 3-hydroxyacyl-[acyl-carrier-protein] dehydratase (n-C14:0) (3HAD140), EC 4.2.1.59
   (R)-3-Hydroxytetradecanoyl-[acyl-carrier protein] → H2O + Trans-Tetradec-2-enoyl-[acyl-carrier protein]  (cytosol)
   Genes: WP_078785849.1

23. Enoyl-[acyl-carrier-protein] reductase (NADH) (n-C14:0) (EAR140x), EC 2.3.1.-
   H+ + NADH + Trans-Tetradec-2-enoyl-[acyl-carrier protein] → Myristoyl-ACP (n-C14:0ACP) + NAD+  (cytosol)
   Genes: WP_078785969.1

24. 3-oxoacyl-[acyl-carrier-protein] synthase (n-C16:0) (3OAS160), EC 2.3.1.86
   H+ + Malonyl-[acyl-carrier protein] + Myristoyl-ACP (n-C14:0ACP) → 3-Oxohexadecanoyl-[acyl-carrier protein] + Acyl carrier protein + CO2  (cytosol)
   Genes: WP_078785850.1 or WP_078785855.1

25. 3-oxoacyl-[acyl-carrier-protein] reductase (n-C16:0) (3OAR160), EC 2.3.1.86
   3-Oxohexadecanoyl-[acyl-carrier protein] + H+ + NADPH ⇌ R-3-hydroxypalmitoyl-[acyl-carrier protein] + NADP+  (cytosol)
   Genes: WP_078785851.1 or WP_078786287.1

26. 3-hydroxyacyl-[acyl-carrier-protein] dehydratase (n-C16:0) (3HAD160), EC 4.2.1.59
   R-3-hydroxypalmitoyl-[acyl-carrier protein] → H2O + Trans-Hexadec-2-enoyl-[acyl-carrier protein]  (cytosol)
   Genes: WP_078785849.1

27. Enoyl-[acyl-carrier-protein] reductase (NADH) (n-C16:0) (EAR160x), EC 1.3.1.9
   H+ + NADH + Trans-Hexadec-2-enoyl-[acyl-carrier protein] → NAD+ + Palmitoyl-ACP (n-C16:0ACP)  (cytosol)
   Genes: WP_078785969.1

28. 3-oxoacyl-[acyl-carrier-protein] synthase (n-C18:0) (3OAS180), EC 2.3.1.41
   H+ + Malonyl-[acyl-carrier protein] + Palmitoyl-ACP (n-C16:0ACP) → 3-Oxooctadecanoyl-[acyl-carrier protein] + Acyl carrier protein + CO2  (cytosol)
   Genes: WP_078785850.1 or WP_078785855.1

29. 3-oxoacyl-[acyl-carrier-protein] reductase (n-C18:0) (3OAR180), EC 1.1.1.100
   3-Oxooctadecanoyl-[acyl-carrier protein] + H+ + NADPH ⇌ (R)-3-Hydroxyoctadecanoyl-[acyl-carrier protein] + NADP+  (cytosol)
   Genes: WP_078785851.1 or WP_078786287.1

30. 3-hydroxyacyl-[acyl-carrier-protein] dehydratase (n-C18:0) (3HAD180), EC 4.2.1.61
   (R)-3-Hydroxyoctadecanoyl-[acyl-carrier protein] → H2O + Trans-octadec-2-enoyl-[acyl-carrier protein]  (cytosol)
   Genes: WP_078785849.1

31. Enoyl-[acyl-carrier-protein] reductase (NADH) (n-C18:0) (EAR180x), EC 1.3.1.9
   H+ + NADH + Trans-octadec-2-enoyl-[acyl-carrier protein] → NAD+ + Octadecanoyl-ACP (n-C18:0ACP)  (cytosol)
   Genes: WP_078785969.1

32. Acyl-[acyl-carrier-protein] synthetase (n-C14:0) (AACPS1), EC 6.2.1.20
   Acyl carrier protein + ATP + Tetradecanoate (n-C14:0) → AMP + Myristoyl-ACP (n-C14:0ACP) + Diphosphate  (cytosol)
   Genes: WP_078786045.1

33. Acyl-[acyl-carrier-protein] synthetase  (n-C14:1) (AACPS2), EC 6.2.1.20
   Acyl carrier protein + ATP + Tetradecenoate (n-C14:1) → AMP + Diphosphate + Cis-tetradec-7-enoyl-[acyl-carrier protein] (n-C14:1)  (cytosol)
   Genes: WP_078786045.1

34. 3-oxoacyl-[acyl-carrier-protein] synthase (n-C16:1) (3OAS161), EC 2.3.1.41
   H+ + Malonyl-[acyl-carrier protein] + Cis-tetradec-7-enoyl-[acyl-carrier protein] (n-C14:1) → 3-oxo-cis-palm-9-eoyl-[acyl-carrier protein] + Acyl carrier protein + CO2  (cytosol)
   Genes: WP_078785850.1 or WP_078785855.1

35. 3-oxoacyl-[acyl-carrier-protein] reductase (n-C16:1) (3OAR161), EC 1.1.1.100
   3-oxo-cis-palm-9-eoyl-[acyl-carrier protein] + H+ + NADPH → (R)-3-hydroxy-cis-palm-9-eoyl-[acyl-carrier protein] + NADP+  (cytosol)
   Genes: WP_078785851.1 or WP_078786287.1

36. 3-hydroxyacyl-[acyl-carrier-protein] dehydratase (n-C16:1) (3HAD161), EC 4.2.1.61
   (R)-3-hydroxy-cis-palm-9-eoyl-[acyl-carrier protein] → H2O + Trans-3-cis-9-palmitoleoyl-[acyl-carrier protein]  (cytosol)
   Genes: WP_078785849.1

37. Enoyl-[acyl-carrier-protein] reductase (NADH) (n-C16:1) (EAR161x), EC 1.3.1.9
   H+ + NADH + Trans-3-cis-9-palmitoleoyl-[acyl-carrier protein] → Cis-hexadec-9-enoyl-[acyl-carrier protein] (n-C16:1) + NAD+  (cytosol)
   Genes: WP_078785969.1

38. 3-oxoacyl-[acyl-carrier-protein] synthase (n-C18:1) (3OAS181), EC 2.3.1.179
   H+ + Cis-hexadec-9-enoyl-[acyl-carrier protein] (n-C16:1) + Malonyl-[acyl-carrier protein] → 3-oxo-cis-vacc-11-enoyl-[acyl-carrier protein] + Acyl carrier protein + CO2  (cytosol)
   Genes: WP_078785850.1 or WP_078785855.1

39. 3-oxoacyl-[acyl-carrier-protein] reductase (n-C18:1) (3OAR181), EC 1.1.1.100
   3-oxo-cis-vacc-11-enoyl-[acyl-carrier protein] + H+ + NADPH → (R)-3-hydroxy-cis-vacc-11-enoyl-[acyl-carrier protein] + NADP+  (cytosol)
   Genes: WP_078785851.1 or WP_078786287.1

40. 3-hydroxyacyl-[acyl-carrier-protein] dehydratase (n-C18:1) (3HAD181), EC 4.2.1.61
   (R)-3-hydroxy-cis-vacc-11-enoyl-[acyl-carrier protein] → H2O + Trans-3-cis-11-vacceoyl-[acyl-carrier protein]  (cytosol)
   Genes: WP_078785849.1

41. Enoyl-[acyl-carrier-protein] reductase (NADH) (n-C18:1) (EAR181x), EC 1.3.1.9
   H+ + NADH + Trans-3-cis-11-vacceoyl-[acyl-carrier protein] → NAD+ + Cis-octadec-11-enoyl-[acyl-carrier protein] (n-C18:1)  (cytosol)
   Genes: WP_078785969.1

42. Acyl-[acyl-carrier-protein] synthetase  (n-C16:0) (AACPS3), EC 6.2.1.20
   Acyl carrier protein + ATP + Hexadecanoate (n-C16:0) → AMP + Palmitoyl-ACP (n-C16:0ACP) + Diphosphate  (cytosol)
   Genes: WP_078786045.1

43. Acyl-[acyl-carrier-protein] synthetase  (n-C16:1) (AACPS4)
   Acyl carrier protein + ATP + Hexadecenoate (n-C16:1) → AMP + Cis-hexadec-9-enoyl-[acyl-carrier protein] (n-C16:1) + Diphosphate  (cytosol)
   Genes: WP_078786045.1

44. Acyl-[acyl-carrier-protein] synthetase  (n-C18:1) (AACPS5)
   Acyl carrier protein + ATP + Octadecenoate (n-C18:1) → AMP + Cis-octadec-11-enoyl-[acyl-carrier protein] (n-C18:1) + Diphosphate  (cytosol)
   Genes: WP_078786045.1

45. Acyl-[acyl-carrier-protein] synthetase  (n-C18:0) (AACPS6), EC 6.2.1.20
   Acyl carrier protein + ATP + Octadecanoate (n-C18:0) → AMP + Octadecanoyl-ACP (n-C18:0ACP) + Diphosphate  (cytosol)
   Genes: WP_078786045.1

46. Acyl-[acyl-carrier-protein] synthetase  (n-C12:0) (AACPS7), EC 6.2.1.
   Acyl carrier protein + ATP + Dodecanoate (n-C12:0) → AMP + Dodecanoyl-ACP (n-C12:0ACP) + Diphosphate  (cytosol)
   Genes: WP_078786045.1

47. Acyl-[acyl-carrier-protein] synthetase  (n-C10:0) (AACPS8), EC 6.2.1.20
   Acyl carrier protein + ATP + Decanoate (n-C10:0) → AMP + Decanoyl-ACP (n-C10:0ACP) + Diphosphate  (cytosol)
   Genes: WP_078786045.1

48. Fatty-acyl-ACP hydrolase (FA100ACPHi), EC 3.1.2.21
   Decanoyl-ACP (n-C10:0ACP) + H2O → Acyl carrier protein + Decanoate (n-C10:0) + H+  (cytosol)

49. Acyl-[acyl-carrier-protein] synthetase  (n-C8:0) (AACPS9), EC 6.2.1.
   Acyl carrier protein + ATP + Octanoate (n-C8:0) → AMP + Octanoyl-ACP (n-C8:0ACP) + Diphosphate  (cytosol)
   Genes: WP_078786045.1

50. Fatty-acyl-ACP hydrolase (FA80ACPHi), EC 3.1.2.21
   H2O + Octanoyl-ACP (n-C8:0ACP) → Acyl carrier protein + H+ + Octanoate (n-C8:0)  (cytosol)

51. Trans-2-decenoyl-ACP isomerase (T2DECAI)
   Trans-Dec-2-enoyl-[acyl-carrier protein] ⇌ Cis-dec-3-enoyl-[acyl-carrier protein] (n-C10:1)  (cytosol)

52. 3-oxoacyl-[acyl-carrier-protein] synthase (n-C12:1) (3OAS121), EC 2.3.1.41
   Cis-dec-3-enoyl-[acyl-carrier protein] (n-C10:1) + H+ + Malonyl-[acyl-carrier protein] → 3-oxo-cis-dodec-5-enoyl-[acyl-carrier protein] + Acyl carrier protein + CO2  (cytosol)
   Genes: WP_078785850.1 or WP_078785855.1

53. 3-oxoacyl-[acyl-carrier-protein] reductase (n-C12:1) (3OAR121), EC 1.1.1.100
   3-oxo-cis-dodec-5-enoyl-[acyl-carrier protein] + H+ + NADPH → (R)-3-hydroxy-cis-dodec-5-enoyl-[acyl-carrier protein] + NADP+  (cytosol)
   Genes: WP_078785851.1 or WP_078786287.1

54. 3-hydroxyacyl-[acyl-carrier-protein] dehydratase (n-C12:1) (3HAD121), EC 4.2.1.61
   (R)-3-hydroxy-cis-dodec-5-enoyl-[acyl-carrier protein] → H2O + Trans-3-cis-5-dodecenoyl-[acyl-carrier protein]  (cytosol)
   Genes: WP_078785849.1

55. Enoyl-[acyl-carrier-protein] reductase (NADH) (n-C12:1) (EAR121x), EC 1.3.1.9
   H+ + NADH + Trans-3-cis-5-dodecenoyl-[acyl-carrier protein] → Cis-dodec-5-enoyl-[acyl-carrier protein] (n-C12:1) + NAD+  (cytosol)
   Genes: WP_078785969.1

56. 3-oxoacyl-[acyl-carrier-protein] synthase (n-C14:1) (3OAS141), EC 2.3.1.41
   Cis-dodec-5-enoyl-[acyl-carrier protein] (n-C12:1) + H+ + Malonyl-[acyl-carrier protein] → 3-oxo-cis-myristol-7-eoyl-[acyl-carrier protein] + Acyl carrier protein + CO2  (cytosol)
   Genes: WP_078785850.1 or WP_078785855.1

57. 3-oxoacyl-[acyl-carrier-protein] reductase (n-C14:1) (3OAR141), EC 1.1.1.100
   3-oxo-cis-myristol-7-eoyl-[acyl-carrier protein] + H+ + NADPH → (R)-3-hydroxy-cis-myristol-7-eoyl-[acyl-carrier protein] + NADP+  (cytosol)
   Genes: WP_078785851.1 or WP_078786287.1

58. 3-hydroxyacyl-[acyl-carrier-protein] dehydratase (n-C14:1) (3HAD141), EC 4.2.1.61
   (R)-3-hydroxy-cis-myristol-7-eoyl-[acyl-carrier protein] → H2O + Trans-3-cis-7-myristoleoyl-[acyl-carrier protein]  (cytosol)
   Genes: WP_078785849.1

59. Enoyl-[acyl-carrier-protein] reductase (NADH) (n-C14:1) (EAR141x), EC 1.3.1.9
   H+ + NADH + Trans-3-cis-7-myristoleoyl-[acyl-carrier protein] → NAD+ + Cis-tetradec-7-enoyl-[acyl-carrier protein] (n-C14:1)  (cytosol)
   Genes: WP_078785969.1

60. D-alanine-D-alanine ligase (reversible) (ALAALAr), EC 6.3.2.4
   2 D-Alanine + ATP ⇌ ADP + D-Alanyl-D-alanine + H+ + Phosphate  (cytosol)
   Genes: WP_078786129.1

61. UDP-N-acetylmuramoyl-L-alanyl-D-glutamyl-meso-2,6-diaminopimeloyl-D-alanyl-D-alanine synthetase (UGMDDS), EC 6.3.2.10
   D-Alanyl-D-alanine + ATP + UDP-N-acetylmuramoyl-L-alanyl-D-gamma-glutamyl-meso-2,6-diaminopimelate → ADP + H+ + Phosphate + UDP-N-acetylmuramoyl-L-alanyl-D-glutamyl-meso-2,6-diaminopimeloyl-D-alanyl-D-alanine  (cytosol)
   Genes: WP_078785767.1

62. Phospho-N-acetylmuramoyl-pentapeptide-transferase (meso-2,6-diaminopimelate) (PAPPT3), EC 2.7.8.13
   Undecaprenyl phosphate + UDP-N-acetylmuramoyl-L-alanyl-D-glutamyl-meso-2,6-diaminopimeloyl-D-alanyl-D-alanine → Undecaprenyl-diphospho-N-acetylmuramoyl-L-alanyl-D-glutamyl-meso-2,6-diaminopimeloyl-D-alanyl-D-alanine + UMP  (cytosol)
   Genes: WP_078787551.1

63. UDP-N-acetylglucosamine-N-acetylmuramyl-(pentapeptide)pyrophosphoryl-undecaprenol N-acetylglucosamine transferase (UAGPT3), EC 2.4.1.227
   UDP-N-acetyl-D-glucosamine + Undecaprenyl-diphospho-N-acetylmuramoyl-L-alanyl-D-glutamyl-meso-2,6-diaminopimeloyl-D-alanyl-D-alanine → H+ + Undecaprenyl-diphospho-N-acetylmuramoyl-(N-acetylglucosamine)-L-ala-D-glu-meso-2,6-diaminopimeloyl-D-ala-D-ala + UDP  (cytosol)
   Genes: WP_078786140.1

64. Ethanolamine ammonia-lyase (ETHAAL), EC 4.3.1.7
   Ethanolamine → Acetaldehyde + Ammonium  (cytosol)

65. Fatty-acid-CoA ligase (decanoate transport via vectoral Co-A coupling) (FACOAL100t2pp)
   ATP [cytosol] + CoA [cytosol] + Decanoate (n-C10:0) [periplasm] + H+ [periplasm] → AMP [cytosol] + Decanoyl-CoA (n-C10:0CoA) [cytosol] + H+ [cytosol] + Diphosphate [cytosol]
   Genes: WP_078786045.1 or WP_078787793.1

66. Fatty-acid-CoA ligase (dodecanoate transport via vectoral Co-A coupling) (FACOAL120t2pp)
   ATP [cytosol] + CoA [cytosol] + Dodecanoate (n-C12:0) [periplasm] + H+ [periplasm] → AMP [cytosol] + Dodecanoyl-CoA (n-C12:0CoA) [cytosol] + H+ [cytosol] + Diphosphate [cytosol]
   Genes: WP_078786045.1 or WP_078787793.1

67. Fatty-acid-CoA ligase (tetradecanoate transport via vectoral Co-A coupling) (FACOAL140t2pp)
   ATP [cytosol] + CoA [cytosol] + H+ [periplasm] + Tetradecanoate (n-C14:0) [periplasm] → AMP [cytosol] + H+ [cytosol] + Diphosphate [cytosol] + Tetradecanoyl-CoA (n-C14:0CoA) [cytosol]
   Genes: WP_078786045.1 or WP_078787793.1

68. Fatty-acid-CoA thioesterase (tetradecanoate) (FACOAE140), EC 3.1.2.2
   H2O + Tetradecanoyl-CoA (n-C14:0CoA) → CoA + H+ + Tetradecanoate (n-C14:0)  (cytosol)
   Genes: WP_078787724.1

69. Fatty-acid-CoA ligase (tetradecenoate transport via vectoral Co-A coupling) (FACOAL141t2pp)
   ATP [cytosol] + CoA [cytosol] + H+ [periplasm] + Tetradecenoate (n-C14:1) [periplasm] → AMP [cytosol] + H+ [cytosol] + Diphosphate [cytosol] + Tetradecenoyl-CoA (n-C14:1CoA) [cytosol]
   Genes: WP_078786045.1 or WP_078787793.1

70. Fatty-acid-CoA thioesterase (tetradecenoate) (FACOAE141)
   H2O + Tetradecenoyl-CoA (n-C14:1CoA) → CoA + H+ + Tetradecenoate (n-C14:1)  (cytosol)

71. Fatty-acid-CoA ligase (hexadecanoate transport via vectoral Co-A coupling) (FACOAL160t2pp)
   ATP [cytosol] + CoA [cytosol] + H+ [periplasm] + Hexadecanoate (n-C16:0) [periplasm] → AMP [cytosol] + H+ [cytosol] + Palmitoyl-CoA (n-C16:0CoA) [cytosol] + Diphosphate [cytosol]
   Genes: WP_078786045.1 or WP_078787793.1

72. Fatty-acid-CoA thioesterase (hexadecanoate) (FACOAE160), EC 3.1.2.22
   H2O + Palmitoyl-CoA (n-C16:0CoA) → CoA + H+ + Hexadecanoate (n-C16:0)  (cytosol)
   Genes: WP_078787724.1

73. Fatty-acid-CoA ligase (hexadecenoate transport via vectoral Co-A coupling) (FACOAL161t2pp)
   ATP [cytosol] + CoA [cytosol] + H+ [periplasm] + Hexadecenoate (n-C16:1) [periplasm] → AMP [cytosol] + H+ [cytosol] + Hexadecenoyl-CoA (n-C16:1CoA) [cytosol] + Diphosphate [cytosol]
   Genes: WP_078786045.1 or WP_078787793.1

74. Fatty-acid-CoA thioesterase (hexadecenoate) (FACOAE161)
   H2O + Hexadecenoyl-CoA (n-C16:1CoA) → CoA + H+ + Hexadecenoate (n-C16:1)  (cytosol)
   Genes: WP_078787724.1

75. Fatty-acid-CoA ligase (octadecanoate transport via vectoral Co-A coupling) (FACOAL180t2pp)
   ATP [cytosol] + CoA [cytosol] + H+ [periplasm] + Octadecanoate (n-C18:0) [periplasm] → AMP [cytosol] + H+ [cytosol] + Diphosphate [cytosol] + Stearoyl-CoA (n-C18:0CoA) [cytosol]
   Genes: WP_078786045.1 or WP_078787793.1

76. Fatty-acid-CoA ligase (octadecenoate transport via vectoral Co-A coupling) (FACOAL181t2pp)
   ATP [cytosol] + CoA [cytosol] + H+ [periplasm] + Octadecenoate (n-C18:1) [periplasm] → AMP [cytosol] + H+ [cytosol] + Octadecenoyl-CoA (n-C18:1CoA) [cytosol] + Diphosphate [cytosol]
   Genes: WP_078786045.1 or WP_078787793.1

77. Fatty-acid-CoA thioesterase (octadecenoate) (FACOAE181)
   H2O + Octadecenoyl-CoA (n-C18:1CoA) → CoA + H+ + Octadecenoate (n-C18:1)  (cytosol)

78. Fatty-acid-CoA ligase (hexanoate transport via vectoral Co-A coupling) (FACOAL60t2pp)
   ATP [cytosol] + CoA [cytosol] + H+ [periplasm] + Hexanoate (n-C6:0) [periplasm] → AMP [cytosol] + H+ [cytosol] + Hexanoyl-CoA (n-C6:0CoA) [cytosol] + Diphosphate [cytosol]
   Genes: WP_078786045.1 or WP_078787793.1

79. Fatty-acid-CoA ligase (octanoate transport via vectoral Co-A coupling) (FACOAL80t2pp)
   ATP [cytosol] + CoA [cytosol] + H+ [periplasm] + Octanoate (n-C8:0) [periplasm] → AMP [cytosol] + H+ [cytosol] + Octanoyl-CoA (n-C8:0CoA) [cytosol] + Diphosphate [cytosol]
   Genes: WP_078786045.1 or WP_078787793.1

80. Glucosamine-1-phosphate N-acetyltransferase (G1PACT), EC 2.3.1.157
   Acetyl-CoA + D-Glucosamine 1-phosphate → N-Acetyl-D-glucosamine 1-phosphate + CoA + H+  (cytosol)
   Genes: WP_078785946.1 or WP_078786173.1

81. UDP-N-acetylglucosamine diphosphorylase (UAGDP), EC 2.7.7.23
   N-Acetyl-D-glucosamine 1-phosphate + H+ + UTP → Diphosphate + UDP-N-acetyl-D-glucosamine  (cytosol)
   Genes: WP_078785946.1 or WP_078786173.1

82. UDP-N-acetylglucosamine 1-carboxyvinyltransferase (UAGCVT), EC 2.5.1.7
   Phosphoenolpyruvate + UDP-N-acetyl-D-glucosamine → Phosphate + UDP-N-acetyl-3-O-(1-carboxyvinyl)-D-glucosamine  (cytosol)
   Genes: WP_078786346.1

83. UDP-N-acetylenolpyruvoylglucosamine reductase (UAPGR), EC 1.3.1.98
   H+ + NADPH + UDP-N-acetyl-3-O-(1-carboxyvinyl)-D-glucosamine → NADP+ + UDP-N-acetylmuramate  (cytosol)
   Genes: WP_078785780.1

84. UDP-N-acetylmuramoyl-L-alanine synthetase (UAMAS), EC 6.3.2.8
   L-Alanine + ATP + UDP-N-acetylmuramate → ADP + H+ + Phosphate + UDP-N-acetylmuramoyl-L-alanine  (cytosol)
   Genes: WP_078787878.1

85. UDP-N-acetylmuramoyl-L-alanyl-D-glutamate synthetase (UAMAGS), EC 6.3.2.9
   ATP + D-Glutamate + UDP-N-acetylmuramoyl-L-alanine → ADP + H+ + Phosphate + UDP-N-acetylmuramoyl-L-alanyl-D-glutamate  (cytosol)
   Genes: WP_078787550.1

86. UDP-N-acetylmuramoyl-L-alanyl-D-glutamyl-meso-2,6-diaminopimelate synthetase (UAAGDS), EC 6.3.2.13
   Meso-2,6-Diaminoheptanedioate + ATP + UDP-N-acetylmuramoyl-L-alanyl-D-glutamate → ADP + H+ + Phosphate + UDP-N-acetylmuramoyl-L-alanyl-D-gamma-glutamyl-meso-2,6-diaminopimelate  (cytosol)
   Genes: WP_078787131.1 or WP_078787797.1

87. Alpha-D-glucose cytidylyltransferase (G1PCTYT), EC 2.7.7.33
   CTP + D-Glucose 1-phosphate + H+ ⇌ Diphosphate + CDP-glucose  (cytosol)
   Genes: WP_078787313.1

88. CDP glucose 4 6 dehydratase (CDPGLC46DH), EC 4.2.1.45
   CDP-glucose → H2O + CDP-4-dehydro-6-deoxy-D-glucose  (cytosol)

89. CDP 4 dehydro 6 deoxyglucose reductase (CDP4D6DGLCRx)
   H+ + NADH + CDP-4-dehydro-6-deoxy-D-glucose → H2O + NAD+ + CDP-4-dehydro-3-6-dideoxy-D-glucose  (cytosol)

90. CDP abequose synthase (CDPABEQS)
   H+ + NADH + CDP-4-dehydro-3-6-dideoxy-D-glucose → NAD+ + CDP-abequose  (cytosol)

91. Abequosyl transferase (UDCPAT)
   CDP-abequose + Undecaprenyl diphosphate galactose-rhamnose-mannose → CDP + H+ + Undecaprenyl diphosphate galactose-rhamnose-mannose-abequose  (cytosol)

92. O-antigen Acetyl-Transferase (OACT)
   Acetyl-CoA + Undecaprenyl diphosphate galactose-rhamnose-mannose-abequose → CoA + Undecaprenyl diphosphate galactose-rhamnose-mannose-abequose-acetyl  (cytosol)

93. Glucose-1-phosphate thymidylyltransferase (G1PTT), EC 2.7.7.24
   DTTP + D-Glucose 1-phosphate + H+ → DTDPglucose + Diphosphate  (cytosol)
   Genes: WP_078786590.1 or WP_078787313.1 or WP_078787873.1

94. DTDPglucose 4,6-dehydratase (TDPGDH), EC 4.2.1.46
   DTDPglucose → DTDP-4-dehydro-6-deoxy-D-glucose + H2O  (cytosol)
   Genes: WP_078785834.1 or WP_078786272.1 or WP_078786592.1 or WP_078786745.1 or WP_078787319.1 or WP_078787872.1 or WP_078788283.1

95. DTDP-4-dehydrorhamnose 3,5-epimerase (TDPDRE), EC 5.1.3.13
   DTDP-4-dehydro-6-deoxy-D-glucose → DTDP-4-dehydro-6-deoxy-L-mannose  (cytosol)

96. DTDP-4-dehydrorhamnose reductase (TDPDRR), EC 1.1.1.133
   DTDP-4-dehydro-6-deoxy-L-mannose + H+ + NADPH → DTDP-L-rhamnose + NADP+  (cytosol)
   Genes: WP_078786760.1

97. Rhamnosyl transferase (UDCPRT)
   DTDP-L-rhamnose + Undecaprenyl diphosphate galactose → DTDP + H+ + Undecaprenyl diphosphate galactose-rhamnose  (cytosol)

98. Mannosyl transferase (UDCPMT)
   GDP-D-mannose + Undecaprenyl diphosphate galactose-rhamnose → GDP + H+ + Undecaprenyl diphosphate galactose-rhamnose-mannose  (cytosol)

99. UTP-glucose-1-phosphate uridylyltransferase (irreversible) (GALUi), EC 2.7.7.9
   D-Glucose 1-phosphate + H+ + UTP → Diphosphate + UDPglucose  (cytosol)
   Genes: WP_078787244.1

100. UDPglucose 6-dehydrogenase (UDPGD), EC 1.1.1.22
   H2O + 2 NAD+ + UDPglucose → 3 H+ + 2 NADH + UDP-D-glucuronate  (cytosol)

101. Glutamine-fructose-6-phosphate transaminase (GF6PTA), EC 2.6.1.16
   D-Fructose 6-phosphate + L-Glutamine → D-Glucosamine 6-phosphate + L-Glutamate  (cytosol)
   Genes: WP_078786246.1

102. Phosphoglucosamine mutase (PGAMT), EC 5.4.2.10
   D-Glucosamine 1-phosphate ⇌ D-Glucosamine 6-phosphate  (cytosol)
   Genes: WP_078786291.1

103. Glutamate racemase (GLUR), EC 5.1.1.3
   D-Glutamate ⇌ L-Glutamate  (cytosol)
   Genes: WP_078787751.1

104. Murein D,D-carboxypeptidase (murein5p3p) (periplasm) (MDDCP5ex), EC 3.4.16.4
   H2O + Two linked disacharide pentapeptide and tripeptide murein units (uncrosslinked, middle of chain) → D-Alanine + Two linked disacharide tetrapeptide and tripeptide murein units (uncrosslinked, middle of chain)  (extracellular space)
   Genes: WP_078787298.1

105. Murein polymerizing transglycosylase (MPTGex)
   2 Undecaprenyl-diphospho-N-acetylmuramoyl-(N-acetylglucosamine)-L-ala-D-glu-meso-2,6-diaminopimeloyl-D-ala-D-ala → 2 H+ + Two linked disacharide pentapeptide murein units (uncrosslinked, middle of chain) + 2 Undecaprenyl diphosphate  (extracellular space)
   Genes: WP_078785814.1

106. Murein crosslinking transpeptidase 1A:(A2pm->D-ala) (periplasm) (MCTP1Aex)
   Two linked disacharide pentapeptide murein units (uncrosslinked, middle of chain) → D-Alanine + Two disacharide linked murein units, pentapeptide crosslinked tetrapeptide (A2pm->D-ala) (middle of chain)  (extracellular space)
   Genes: WP_078785814.1

107. Murein D,D-carboxypeptidase (murein5px4p) (periplasm) (MDDCP1ex), EC 3.4.16.4
   H2O + Two disacharide linked murein units, pentapeptide crosslinked tetrapeptide (A2pm->D-ala) (middle of chain) → D-Alanine + Two disacharide linked murein units, tetrapeptide corsslinked tetrapeptide (A2pm->D-ala) (middle of chain)  (extracellular space)
   Genes: WP_078787298.1

108. Murein crosslinking transpeptidase 1B:(A2pm->A2pm) (periplasm) (MCTP1Bex)
   Two linked disacharide pentapeptide murein units (uncrosslinked, middle of chain) → D-Alanyl-D-alanine + Two disacharide linked murein units, pentapeptide corsslinked tripeptide (A2pm->A2pm) (middle of chain)  (extracellular space)
   Genes: WP_078785814.1

109. Murein D,D-carboxypeptidase (murein5p5p) (periplasm) (MDDCP3ex), EC 3.4.16.4
   H2O + Two linked disacharide pentapeptide murein units (uncrosslinked, middle of chain) → D-Alanine + Two linked disacharide pentapeptide and tetrapeptide murein units (uncrosslinked, middle of chain)  (extracellular space)
   Genes: WP_078787298.1

110. Murein D,D-carboxypeptidase (murein5p4p) (periplasm) (MDDCP4ex), EC 3.4.16.4
   H2O + Two linked disacharide pentapeptide and tetrapeptide murein units (uncrosslinked, middle of chain) → D-Alanine + Two linked disacharide tetrapeptide murein units (uncrosslinked, middle of chain)  (extracellular space)
   Genes: WP_078787298.1

111. Murein polymerizing transglycosylase 2 (three linked units) (MPTG2ex)
   Two linked disacharide pentapeptide murein units (uncrosslinked, middle of chain) + Undecaprenyl-diphospho-N-acetylmuramoyl-(N-acetylglucosamine)-L-ala-D-glu-meso-2,6-diaminopimeloyl-D-ala-D-ala → H+ + Three linked disacharide pentapeptide murein units (uncrosslinked, middle of chain) + Undecaprenyl diphosphate  (extracellular space)
   Genes: WP_078785814.1

112. Murein crosslinking transpeptidase 1A:(A2pm->D-ala) (periplasm) (MCTP2Aex)
   Three linked disacharide pentapeptide murein units (uncrosslinked, middle of chain) → 2 D-Alanine + Three disacharide linked murein units (pentapeptide crosslinked tetrapeptide (A2pm->D-ala) tetrapeptide corsslinked tetrapeptide (A2pm->D-ala)) (middle of chain)  (extracellular space)
   Genes: WP_078785814.1

113. Murein D,D-carboxypeptidase (murein5px4px4p) (periplasm) (MDDCP2ex), EC 3.4.16.4
   H2O + Three disacharide linked murein units (pentapeptide crosslinked tetrapeptide (A2pm->D-ala) tetrapeptide corsslinked tetrapeptide (A2pm->D-ala)) (middle of chain) → D-Alanine + Three disacharide linked murein units (tetrapeptide crosslinked tetrapeptide (A2pm->D-ala) & tetrapeptide corsslinked tetrapeptide (A2pm->D-ala)) (middle of chain)  (extracellular space)
   Genes: WP_078787298.1

114. Undecaprenyl-diphosphatase (UDCPDP)
   H2O + Undecaprenyl diphosphate → H+ + Phosphate + Undecaprenyl phosphate  (cytosol)
   Genes: WP_078785794.1

115. Undecaprenol-phosphate galactosephosphotransferase (UDCPGT)
   2 H+ + Undecaprenyl phosphate + UDPgalactose → UMP + Undecaprenyl diphosphate galactose  (cytosol)